Pathway: Glycerolipid metabolism - Paenibacillus tundrae
KEGG pathway ptun00561
Organism: Paenibacillus tundrae (Prokaryotes > Bacteria > Bacilli > Paenibacillus)
Projected from a reference pathway through KEGG orthologs, so not all of it need apply to this organism.
Only part of this genome's gene assignments is listed here.
Class: Metabolism > Lipid metabolism

Reactions:
Glycerol => sn-Glycerol 3-phosphate. ATP + Glycerol <=> ADP + sn-Glycerol 3-phosphate (R00847, EC 2.7.1.30). Catalysed by glycerol kinase: glpK (V6W81_27450).
1,2-Diacyl-sn-glycerol => Phosphatidate. ATP + 1,2-Diacyl-sn-glycerol <=> ADP + Phosphatidate (R02240, EC 2.7.1.107). Catalysed by diacylglycerol kinase (ATP): V6W81_03895.
Glycerol <=> D-Glyceraldehyde. Glycerol + NADP+ <=> D-Glyceraldehyde + NADPH + H+ (R01041, EC 1.1.1.2). Catalysed by alcohol dehydrogenase (NADP+): V6W81_18025.
Acyl-[acyl-carrier protein] => Acyl phosphate. Acyl-[acyl-carrier protein] + Orthophosphate <=> Acyl phosphate + Acyl-carrier protein (R12240, EC 2.3.1.274). Catalysed by phosphate acyltransferase: plsX (V6W81_10850).
